Organism: Candidatus Sedimenticola endophacoides. Proteins placed by automatic annotation (unreviewed entries).

Sub-pathway: menaquinol from 1,4-dihydroxy-2-naphthoate
Step 1 of 2: 1,4-dihydroxy-2-naphthoate polyprenyltransferase (EC 2.5.1.74). Genes: menA (B0D84_05120, A0A657PN12)
  an all-trans-polyprenyl diphosphate + 1,4-dihydroxy-2-naphthoate + H(+) = a 2-demethylmenaquinol + CO2 + diphosphate [RHEA:26478]

Pathway: menaquinone biosynthesis (quinol/quinone metabolism) in Candidatus Sedimenticola endophacoides.
